L-pipecolate biosynthesis

Organism: Zea mays CML103
Source: MaizeGDB_E2P2_CML103 E2P2 pathway table (computationally predicted pathway/genome database)

Steps:
1. L-lysine + 2-oxoglutarate <=> 6-amino-2-oxohexanoate + L-glutamate (EC 2.6.1.-; RXN66-565)
   no enzyme is linked to this step in the database
2. 6-amino-2-oxohexanoate <=> H+ + 1-piperideine-2-carboxylate + H2O (RXN-8172; spontaneous)
3. 1-piperideine-2-carboxylate + NAD(P)H + 2 H+ => L-pipecolate + NAD(P)+ (EC 1.5.1.1; RXN-8166)
   enzyme: 1-piperideine-2-carboxylate/1-pyrroline-2-carboxylate reductase [NAD(P)H], encoded by Zm00021ab021730
4. L-pipecolate + dioxygen + NADH => N-hydroxy-L-pipecolate + H2O + NAD+ (EC 1.14.13.M77; RXN-21030)
   no enzyme is linked to this step in the database

Genes (1): Zm00021ab021730

Identifier: PWY-7861
Pathway class: Secondary Metabolite Biosynthesis
Expected taxonomic range: Viridiplantae
Expected taxonomic range: Viridiplantae
References: PMID 27758894, 23221596, 14729919

Summary (from the reference record of this pathway):
Systemic acquired resistance (SAR) is an immune response induced in the distal parts of plants following defense activation in local tissue. Following local infection, mobile signals (that are still unidentified) are generated and transported to other parts of the plant, leading to activation of long-lasting protection against a broad spectrum of microbial pathogens. Salicylic acid is required for both SAR and local defense responses, but is unlikely to function as the mobile signal. L-pipecolate is known to be a critical regulator of inducible plant immunity, but is also unlikely to be the mobile signal [PMID 23221596]. Among the genes that have been found to play important roles in plant defense responses are ALD1, SARD4, and FMO1. While it has been konwn for some time that ALD1 encodes an aminotransferase that acts on L-lysine [PMID 14729919], it was shown only in 2016 that its product, 6-amino-2-oxohexanoate, is converted to 1-piperideine-2-carboxylate, which serves as the substrate for the product of the SARD4 gene, producing L-pipecolate [PMID 27758894]. FMO1 encodes a monooxygenase that is required for both local resistance and systemic acquired resistance (SAR) [PMID 16531493, 16856982, 16778014], but the mechanism by which it regulates plant immunity is still unknown. However, it is likely that FMO1 is involved in the synthesis of a defense signal molecule that is derived from L-pipecolate [PMID 27758894].
